Propanoate degradation in Neisseria flavescens NRL30031/H210

Class: Organic acid metabolism. Proteins placed by automatic annotation (unreviewed entries).

Member: aconitate hydratase (EC 4.2.1.3); 2-methylisocitrate dehydratase (EC 4.2.1.99). Genes: NEIFLAOT_00828 (C0ELM3)
  citrate = D-threo-isocitrate [RHEA:10336]
  (2S,3R)-3-hydroxybutane-1,2,3-tricarboxylate = 2-methyl-cis-aconitate + H2O [RHEA:17941]
Member: methylisocitrate lyase (EC 4.1.3.30). Genes: prpB (NEIFLAOT_00856, C0ELQ1)
  (2S,3R)-3-hydroxybutane-1,2,3-tricarboxylate = pyruvate + succinate [RHEA:16809]
